Organism: Mus musculus
Source: Rat Genome Database disease ontology annotations
Evidence codes: ISO sequence orthology

Genes annotated directly (1):
- Phka2 (phosphorylase kinase alpha 2): ISO from ClinVar PMID:10330341

Further genes annotated to more specific terms (3):
- Phkg2 (phosphorylase kinase, gamma 2 (testis))
- Phka1 (phosphorylase kinase alpha 1)
- Phkb (phosphorylase kinase beta)

Disease: glycogen storage disease IX
A glycogen storage disease characterized by deficiency of phosphorylase kinase (PhK) activity.
Identifier: DOID:0050594
Synonyms: glycogenosis 8; glycogenosis type IX; glycogenosis type VIII; glycogen storage disease 8; glycogen storage disease 9; glycogen storage disease type VIII
Parent terms: is a familial hyperlipidemia; is a glycogen storage disease; is a liver disease; is a Muscle Hypotonia; is a Growth Disorders
Child terms with annotated genes: glycogen storage disease IXD (2); glycogen storage disease IXB (1); glycogen storage disease IXa1 (1); glycogen storage disease IXC (1)
